# Ethylbenzene degradation - Marinomonas posidonica
KEGG pathway mpc00642
Organism: Marinomonas posidonica (Prokaryotes > Bacteria > other Gammaproteobacteria > Marinomonas)
Genes are placed on KEGG's reference pathway by orthology. The organism may not use every step.
Only part of this genome's gene assignments is listed here.
Class: Metabolism > Xenobiotics biodegradation and metabolism

## Reactions
- Ethylbenzene => Styrene. Ethylbenzene <=> Styrene + 2 H+ (R05424, EC 1.14.12.12). Catalysed by naphthalene 1,2-dioxygenase ferredoxin component: Mar181_2359.
- Ethylbenzene => (S)-1-Phenylethanol. Ethylbenzene + Oxygen + NADH + H+ <=> (S)-1-Phenylethanol + NAD+ + H2O (R05425, EC 1.14.12.12). Catalysed by naphthalene 1,2-dioxygenase ferredoxin component: Mar181_2359.
- Acetophenone => 2-Hydroxyacetophenone. 2 Acetophenone + Oxygen <=> 2 2-Hydroxyacetophenone (R05427, EC 1.14.12.12). Catalysed by naphthalene 1,2-dioxygenase ferredoxin component: Mar181_2359.
- Benzoylacetyl-CoA => Acetyl-CoA + Benzoyl-CoA. Benzoylacetyl-CoA + CoA <=> Benzoyl-CoA + Acetyl-CoA (R05506, EC 2.3.1.16). Catalysed by acetyl-CoA acyltransferase: Mar181_2191.
- (S)-1-Phenylethanol => Acetophenone. (S)-1-Phenylethanol + Oxygen + NADH + H+ <=> Acetophenone + NAD+ + 2 H2O (R05426, EC 1.14.12.12). Catalysed by naphthalene 1,2-dioxygenase ferredoxin component: Mar181_2359.
